One subsystem of EMBL GEMs Ulvibacter litoralis DSM 16195, a genome-scale metabolic model of Ulvibacter litoralis DSM 16195: 7 reactions and 10 genes.
The model file names no subsystems; reactions are grouped by the subsystem or pathway that their identifiers have in BiGG, VMH, KEGG or MetaCyc, so a group may be only a fragment of its pathway.

1. Isocitrate lyase, EC 4.1.3.1
   Isocitrate => Glyoxylate + Succinate  (cytosol)
   Genes: WP_093142954.1

2. Malate synthase, EC 2.3.3.9
   Acetyl-CoA + Glyoxylate + H2O => Coenzyme A + H+ + L-Malate  (cytosol)
   Genes: WP_093142952.1

3. Malic enzyme (NADP), EC 1.1.1.40
   L-Malate + Nicotinamide adenine dinucleotide phosphate => CO2 + Nicotinamide adenine dinucleotide phosphate - reduced + Pyruvate  (cytosol)
   Genes: WP_093141748.1

4. Inorganic diphosphatase, EC 3.6.1.1
   H2O + Diphosphate => H+ + 2 Phosphate  (cytosol)
   Genes: WP_093139677.1 or WP_093142129.1 or WP_093143673.1 or WP_093144013.1

5. Inorganic triphosphatase, EC 3.6.1.25
   H2O + Inorganic triphosphate => H+ + Phosphate + Diphosphate  (cytosol)
   Genes: WP_093139677.1 or WP_093143673.1

6. Phosphoenolpyruvate carboxylase, EC 4.1.1.31
   CO2 + H2O + Phosphoenolpyruvate => H+ + Oxaloacetate + Phosphate  (cytosol)
   Genes: WP_093139530.1

7. Phosphoenolpyruvate carboxykinase, EC 4.1.1.49
   ATP + Oxaloacetate => ADP + CO2 + Phosphoenolpyruvate  (cytosol)
   Genes: WP_093140123.1 or WP_093142311.1

Subsystem: Anaplerotic Reactions